Coenzyme metabolism > thiamine pyrophosphate biosynthesis > hydroxymethylpyrimidine diphosphate biosynthesis > bifunctional hydroxymethylpyrimidine kinase and thiamine-phosphate diphosphorylase (Th1)
Schrenkiella parvula, MapMan bin assignment (PLAZA 5.0)

Identifier: 7.2.1.2
Parent bin: Coenzyme metabolism > thiamine pyrophosphate biosynthesis > hydroxymethylpyrimidine diphosphate biosynthesis

Genes assigned to this bin (1):
- Sp1g20400
